One subsystem of 730.57 (emmamglass/Bacterial_Pathogens_GENRE_Database), a genome-scale metabolic model of Pseudactinobacillus ducreyi: 11 reactions and 13 genes.
The model file names no subsystems; reactions are grouped by the subsystem or pathway that their identifiers have in BiGG, VMH, KEGG or MetaCyc, so a group may be only a fragment of its pathway.
Identifiers like php:PhaeoP97_00541 are KEGG genes, often of other species, which seem to stand in for this genome's matching genes.

1. Creatine amidinohydrolase, EC 3.5.3.3
   Creatine + H2O → Urea + Sarcosine  (cytosol)
   Genes: php:PhaeoP97_00541 or tpro:Ga0080559_TMP2015

2. Aspartate Kinase, EC 2.7.2.4
   ATP + L-Aspartate ⇌ 4-Phospho-L-aspartate + ADP  (cytosol)
   Genes: hdu:HD_1375

3. Aspartate-Semialdehyde Dehydrogenase, EC 1.2.1.11
   NADPH + H+ + 4-Phospho-L-aspartate ⇌ NADP + Phosphate + L-Aspartate4-semialdehyde  (cytosol)
   Genes: ahd:AI20_06045 or kci:CKCE_0405 or hdu:HD_0847

4. L-2,4-diaminobutyrate:2-oxoglutarate 4-aminotransferase, EC 2.6.1.-, 2.6.1.76
   L-Aspartate4-semialdehyde + L-Glutamate ⇌ L-2,4-Diaminobutyrate + 2-Oxoglutarate  (cytosol)
   Genes: hdu:HD_0729

5. 3Php Transaminase, EC 2.6.1.52
   phosphoserine + 2-Oxoglutarate ⇌ 3-Phosphonooxypyruvate + L-Glutamate  (cytosol)
   Genes: hdu:HD_1382

6. L-2,4-diaminobutanoate carboxy-lyase, EC 4.1.1.86
   H+ + L-2,4-Diaminobutyrate → 1,3-Propanediamine + CO2  (cytosol)
   Genes: hdu:HD_0726

7. S-Aminomethyldihydrolipoylprotein:(6S)-Tetrahydrofolate Aminomethyltransferase (Ammonia-Forming), EC 2.1.2.10
   S-Aminomethyldihydrolipoylprotein + Tetrahydrofolate ⇌ 5-10-Methylenetetrahydrofolate + Dihydrolipolprotein + NH3  (cytosol)
   Genes: bsed:DN745_17140

8. dihydrolipoylprotein:NAD+ oxidoreductase, EC 1.8.1.4
   NAD + Dihydrolipolprotein ⇌ Lipoylprotein + NADH + H+  (cytosol)
   Genes: hdu:HD_1623

9. Cdp-Diacylglycerol:L-Serine 3-Phosphatidyltransferase, EC 2.7.8.8
   CDP-diacylglycerol + L-Serine ⇌ CMP + H+ + ps_BS  (cytosol)
   Genes: hdu:HD_0271

10. L-Serine Ammonia-Lyase, EC 4.2.1.13, 4.3.1.17, 4.3.1.19
   L-Serine → NH3 + Pyruvate  (cytosol)
   Genes: hdu:HD_1142

11. L-Serine Hydro-Lyase (Adding Homocysteine; L-Cystathionine-Forming), EC 4.2.1.22
   L-Serine + Homocysteine ⇌ H2O + (2R)-2-azaniumyl-4-{[(2R)-2-azaniumyl-2-carboxylatoethyl]sulfanyl}butanoate  (cytosol)

Genes: hdu:HD_0729, hdu:HD_0726, php:PhaeoP97_00541, tpro:Ga0080559_TMP2015, hdu:HD_1375, bsed:DN745_17140, hdu:HD_0271, hdu:HD_1623, ahd:AI20_06045, kci:CKCE_0405, hdu:HD_0847, hdu:HD_1382, hdu:HD_1142

Subsystem: Glycine, serine and threonine metabolism